Pathway: D-Amino acid metabolism - Euwallacea fornicatus (polyphagous shot-hole borer)
KEGG pathway efor00470
Organism: Euwallacea fornicatus (polyphagous shot-hole borer) (Eukaryotes > Animals > Insects > Coleoptera)
Projected from a reference pathway through KEGG orthologs, so not all of it need apply to this organism.
Only part of this genome's gene assignments is listed here.
Class: Metabolism > Metabolism of other amino acids

## Reactions
- cis-4-Hydroxy-D-proline => 1-Pyrroline-4-hydroxy-2-carboxylate. cis-4-Hydroxy-D-proline + Oxygen <=> 1-Pyrroline-4-hydroxy-2-carboxylate + Hydrogen peroxide (R04221, EC 1.4.3.3). Catalysed by D-amino-acid oxidase: Daao2 (136348974).
- D-Ornithine => 5-Amino-2-oxopentanoic acid. D-Ornithine + H2O + Oxygen <=> 5-Amino-2-oxopentanoic acid + Ammonia + Hydrogen peroxide (R02457, EC 1.4.3.3). Catalysed by D-amino-acid oxidase: Daao2.
- D-Arginine => 5-Guanidino-2-oxopentanoate. D-Arginine + H2O + Oxygen <=> 5-Guanidino-2-oxopentanoate + Ammonia + Hydrogen peroxide (R02923, EC 1.4.3.3). Catalysed by D-amino-acid oxidase: Daao2.
- D-Aspartate => Oxaloacetate. D-Aspartate + H2O + Oxygen <=> Oxaloacetate + Ammonia + Hydrogen peroxide (R00359, EC 1.4.3.1). Catalysed by D-aspartate oxidase: Daao1 (136340721).
- D-Glutamine => D-Glutamate. D-Glutamine + H2O <=> D-Glutamate + Ammonia (R01579, EC 3.5.1.2). Catalysed by glutaminase: GLS (136350395).
- D-Proline => 1-Pyrroline-2-carboxylate. D-Proline + Oxygen <=> 1-Pyrroline-2-carboxylate + Hydrogen peroxide (R02894, EC 1.4.3.3). Catalysed by D-amino-acid oxidase: Daao2.
